One subsystem of EMBL GEMs Thermodesulfobacterium geofontis OPF15, a genome-scale metabolic model of Thermodesulfobacterium geofontis OPF15: 9 reactions and 4 genes.
The model file names no subsystems; reactions are grouped by the subsystem or pathway that their identifiers have in BiGG, VMH, KEGG or MetaCyc, so a group may be only a fragment of its pathway.

- Acetyl-CoA + H2O + Pyruvate → CoA + H+ + Citramalate in the cytosol. Citramalate synthase, encoded by WP_013909525.1.
- Citramalate ⇌ H2O + Citraconate in the cytosol. Citramalate dehydratase, no gene assigned.
- H2O + Citraconate ⇌ D-erythro-3-Methylmalate in the cytosol. 3-methylmalate hydratase (EC 4.2.1.35), no gene assigned.
- NAD+ + D-erythro-3-Methylmalate → H+ + NADH + 2-methyl-3-oxosuccinate in the cytosol. 3-methylmalate dehydrogenase (EC 1.1.1), no gene assigned.
- H+ + 2-methyl-3-oxosuccinate → 2-Oxobutanoate + CO2 in the cytosol. 2-methyl-3-oxosuccinate decarboxylation (EC 4.1.1.3), spontaneous (no gene).
- N2-Acetyl-L-ornithine + L-Glutamate ⇌ N-Acetyl-L-glutamate + Ornithine in the cytosol. Ornithine transacetylase (EC 2.3.1.35), encoded by WP_013909331.1.
- ATP + CoA + 4-Hydroxyphenylacetate → AMP + Diphosphate + 4 Hydroxyphenylacetyl CoA C29H42N7O18P3S in the cytosol. Phenylacetate-CoA ligase (hydroxyphenylacetate) (EC 6.2.1.-), encoded by WP_013909447.1.
- ATP + CoA + Indole 3 acetate → AMP + Diphosphate + S-2-(indol-3-yl)acetyl-CoA in the cytosol. Phenylacetate-CoA ligase (indoleacetate), encoded by WP_013909447.1.
- L-Homoserine + O-Phospho-L-serine → O-Phospho-L-homoserine + L-Serine in the cytosol. Phosphoserine:homoserine phosphotransferase, encoded by WP_013909663.1.

Genes: WP_013909525.1, WP_013909331.1, WP_013909447.1, WP_013909663.1

Subsystem: Amino Acid Metabolism